putrescine biosynthesis III

Organism: Micromonas pusilla CCMP1545
Source: MpusillaCyc enzyme list, placed on PMN pathways by enzyme name (computationally predicted pathway/genome database)

Identifier: PWY-46
Synonyms: ODC pathway
Pathway class: Putrescine Biosynthesis
Part of: superpathway of polyamine biosynthesis II
Linked pathways: putrescine -> spermidine biosynthesis I
Evidence in the reference record: experimental

Summary (from the reference record of this pathway):
General Backround The polyamines (the most common of which are putrescine, spermidine, and spermine) are a group of positively charged organic polycations that are involved in many biological processes, including binding to nucleic acids, stabilizing membranes, and stimulating several enzymes [PMID 3157043, 4873311, 1409623, 2185470]. While it is clear that polyamines are essential for normal cell growth, we still do not fully understand their specific molecular functions in vivo [PMID 3157043]. putrescine and spermidine are found in all life forms, and spermine is found mostly in eukaryotes. putrescine can be formed either directly from L-ornithine by ornithine decarboxylase (ODC) (see putrescine biosynthesis III) or indirectly from L-arginine by arginine decarboxylase (ADC) (see putrescine biosynthesis I and putrescine biosynthesis II). While the ODC pathway was considered the only mammalian pathway for polyamine biosynthesis, recently the presence of the ADC pathway in mammals has been demonstrated [PMID 11804860, 14738999]. In higher plants the presence of both pathways has been known for some time [PMID 11537482]. In bacteria, both pathways are common, and are often found side by side in the same organism [PMID 3157043]. About This Pathway In the ODC pathway putrescine is generated in a single reaction from L-ornithine by the enzyme ornithine decarboxylase. L-ornithine can be decarboxylated into putrescine for two purposes - either anabolically, for the generation of putrescine as a polyamine on its own, or as a precursor of spermidine, or catabolically, as a carbon and nitrogen source. Catabolic L-ornithine degradation is illustrated in the pathway superpathway of ornithine degradation. Enteric bacteria possess two forms of ornithine decarboxylase, a biosynthetic (or constitutive) form (for example, ornithine decarboxylase, biosynthetic), apparently present in all strains of Escherichia coli, and a biodegradative (or inducible) form (for example, ornithine decarboxylase, degradative), which is present in only some strains of Escherichia coli [PMID 3157043, 1939141]. Other organisms, such as Pseudomonas aeruginosa appear to have only a single ornithine decarboxylase, which is regulated in a complex manner to ensure proper expression for both polyamine biosynthesis and catabolism. Biosynthetic ornithine decarboxylase is inhibited by both putrescine and spermidine, and is activated by GTP and other nucleotides [PMID 4370496]. A synthetic compound, difluoromethylornithine, is a very potent mechanism-based (suicide) irreversible inhibitor of most ornithine decarboxylases, which has attracted much attention [PMID 6421528]. Interestingly, the Escherichia coli K-12 enzyme is completely immune to this inhibitor [PMID 6800359]. The formation of putrescine by the catalytic action of ornithine decarboxylase in Saccharomyces cerevisiae has been determined utilizing null mutants of the encoding gene (Δspe1) which are unable to grow but can be rescued by addition of polyamines to the growth medium [PMID 7929015, 7492339]. The regulation of the ornithine decarboxylase activity in yeast has been proposed to occur via an antizyme-like mechanism which controls the degradation of the enzyme [PMID 11535806].

Steps:
1. H2O + L-arginine => urea + L-ornithine (EC 3.5.3.1; ARGINASE-RXN)
   enzyme: arginase, encoded by GM1.2448_G
2. L-ornithine + H+ => putrescine + CO2 (EC 4.1.1.17; ORNDECARBOX-RXN)
   enzyme: ornithine decarboxylase, encoded by MICPUC2.EUGENE.0000031004

Genes (2): GM1.2448_G, MICPUC2.EUGENE.0000031004
